NAD(+) biosynthesis in Vibrio scophthalmi

Class: Cofactor biosynthesis. Proteins placed by automatic annotation (unreviewed entries).

Sub-pathway: deamido-NAD(+) from nicotinate D-ribonucleotide
Step 1 of 1: nicotinate-nucleotide adenylyltransferase (EC 2.7.7.18). Genes: nadD (VSVS05_03755, A0A1B1NWC6)
  nicotinate beta-D-ribonucleotide + ATP + H(+) = deamido-NAD(+) + diphosphate [RHEA:22860]

Sub-pathway: NAD(+) from deamido-NAD(+) (ammonia route)
Step 1 of 1: NAD(+) synthase (EC 6.3.1.5). Genes: nadE (VSVS05_03756, A0A1C7FFR5)
  deamido-NAD(+) + NH4(+) + ATP = AMP + diphosphate + NAD(+) + H(+) [RHEA:21188]

Sub-pathway: iminoaspartate from L-aspartate (oxidase route)
Step 1 of 1: L-aspartate oxidase (EC 1.4.3.16). Genes: nadB (VSVS05_00284, A0A1B1NRN2)
  L-aspartate + O2 = iminosuccinate + H2O2 [RHEA:25876]

Sub-pathway: quinolinate from iminoaspartate
Step 1 of 1: quinolinate synthase (EC 2.5.1.72). Genes: nadA (VSVS05_00844, A0A1B1NQ79)
  iminosuccinate + dihydroxyacetone phosphate = quinolinate + phosphate + 2 H2O + H(+) [RHEA:25888]

Not placed at a step:
Other members. Genes: nadC (VSVS05_02335, A0A1B1NL44)
